AGORA2 Fusicatenibacter saccharivorans ERR1022307: Pentose and glucuronate interconversions
Organism: Fusicatenibacter saccharivorans ERR1022307
10 reactions and 7 genes.

reaction | equation | compartment | EC | gene rule | PMID
L-arabinitol:NADP oxidoreductase | L-arabinitol + NADP+ ⇌ L-arabinose + H+ + NADPH | cytosol | 1.1.1.21 | ERR1022307.contigs.RAST.CDS.2331 | -
L-arabinose isomerase | L-arabinose ⇌ L-Ribulose | cytosol | 5.3.1.4 | - | -
glucuronate isomerase (D-glucuronate) | D-glucuronate ⇌ D-Fructuronate | cytosol | 5.3.1.12 | ERR1022307.contigs.RAST.CDS.3465 | -
Mannonate oxidoreductase | D-Mannonate + NAD+ ⇌ D-Fructuronate + H+ + NADH | cytosol | 1.1.1.57 | ERR1022307.contigs.RAST.CDS.3466 | -
glucuronate isomerase (D-galacturonate) | D-Galacturonate ⇌ D-Tagaturonate | cytosol | 5.3.1.12 | ERR1022307.contigs.RAST.CDS.3465 | -
D-mannonate hydrolyase | D-Mannonate → 2-Dehydro-3-deoxy-D-gluconate + H2O | cytosol | 4.2.1.8 | ERR1022307.contigs.RAST.CDS.3467 | -
2-dehydro-3-deoxygluconokinase | 2-Dehydro-3-deoxy-D-gluconate + ATP → 2-Dehydro-3-deoxy-D-gluconate 6-phosphate + ADP + H+ | cytosol | 2.7.1.178, 2.7.1.45 | ERR1022307.contigs.RAST.CDS.1659 | -
L-ribulose-phosphate 4-epimerase | L-Ribulose 5-phosphate ⇌ D-xylulose 5-phosphate(2-) | cytosol | 5.1.3.4 | ERR1022307.contigs.RAST.CDS.2295 | -
Rhamnulokinase | ATP + L-xylulose ⇌ ADP + H+ + L-Xylulose 1-phosphate | cytosol | 2.7.1.5 | ERR1022307.contigs.RAST.CDS.2950 | -
xylose isomerase | aldehydo-D-xylose ⇌ D-xylulose | cytosol | 5.3.1.5 | - | -